A KEGG organism pathway
Organism: Monoglobus pectinilyticus (Prokaryotes > Bacteria > Clostridia > Monoglobus)
Genes are placed on KEGG's reference pathway by orthology. The organism may not use every step.
Only part of this genome's gene assignments is listed here.

Genes:
B9O19_01357: phospho-N-acetylmuramoyl-pentapeptide-transferase [K01000; EC 2.7.8.13]
B9O19_02070: alanine racemase [K01775; EC 5.1.1.1]
B9O19_00081: D-alanine--D-alanine ligase [K01921; EC 6.3.2.4]
B9O19_01839: D-alanine\/D-alanine ligase [K01921; EC 6.3.2.4]
B9O19_01356: UDP-N-acetylmuramoylalanyl-D-glutamyl-2,6-diaminopimelate--D-alanyl-D-alanine ligase [K01929; EC 6.3.2.10]
B9O19_01359: UDP-N-acetylglucosamine--N-acetylmuramyl-(pentapeptide)pyrophosphoryl-undecaprenol N-acetylglucosaminetransferase [K02563; EC 2.4.1.227]

This pathway is Vancomycin resistance - Monoglobus pectinilyticus.
KEGG pathway mpec01502
Class: Human Diseases > Drug resistance: antimicrobial
